Dimethylallyl diphosphate biosynthesis in Thraustotheca clavata

Class: Isoprenoid biosynthesis. Proteins placed by automatic annotation (unreviewed entries).

Other members. Genes: THRCLA_00960 (A0A1W0A9Y2)
